4-aminobutanoate degradation in Coemansia reversa NRRL 1564

Class: Amino-acid degradation. Proteins placed by automatic annotation (unreviewed entries).

Member: succinate-semialdehyde dehydrogenase (NAD(+)) (EC 1.2.1.24); succinate-semialdehyde dehydrogenase [NAD(P)(+)] (EC 1.2.1.16); succinate-semialdehyde dehydrogenase (NADP(+)) (EC 1.2.1.79). Genes: COEREDRAFT_94250 (A0A2G5B4K3)
  succinate semialdehyde + NAD(+) + H2O = succinate + NADH + 2 H(+) [RHEA:13217]
  succinate semialdehyde + NADP(+) + H2O = succinate + NADPH + 2 H(+) [RHEA:13213]
